One subsystem of EMBL GEMs Legionella jordanis BL 540, a genome-scale metabolic model of Legionella jordanis BL 540: 50 reactions and 40 genes.
The model file names no subsystems; reactions are grouped by the subsystem or pathway that their identifiers have in BiGG, VMH, KEGG or MetaCyc, so a group may be only a fragment of its pathway.

1. Arabinose-5-phosphate isomerase, EC 5.3.1.13
   D-Ribulose 5-phosphate ⇌ D-Arabinose 5-phosphate  (cytosol)
   Genes: WP_058470197.1

2. Acetyl-CoA:acetoacetyl-CoA transferase, EC 2.8.3.8
   Acetoacetate + Acetyl-CoA → Acetoacetyl-CoA + Acetate  (cytosol)

3. N-acetylmuramate 6-phosphate hydrolase, EC 4.2.1.126
   N-acetylmuramate 6-phosphate + H2O → N-Acetyl-D-glucosamine 6-phosphate + D-Lactate  (cytosol)

4. N-acetylglucosamine-6-phosphate deacetylase, EC 3.5.1.25
   N-Acetyl-D-glucosamine 6-phosphate + H2O → Acetate + D-Glucosamine 6-phosphate  (cytosol)

5. Alcohol dehydrogenase (glycerol), EC 1.1.1.72
   D-Glyceraldehyde + H+ + NADH ⇌ Glycerol + NAD+  (cytosol)
   Genes: WP_058471962.1

6. Glycerol kinase, EC 2.7.1.30
   ATP + Glycerol → ADP + Glycerol 3-phosphate + H+  (cytosol)
   Genes: WP_058470027.1

7. Glycerol-3-phosphate dehydrogenase (NADP), EC 1.1.1.94
   Glycerol 3-phosphate + NADP+ ⇌ Dihydroxyacetone phosphate + H+ + NADPH  (cytosol)
   Genes: WP_058470538.1

8. Alcohol dehydrogenase (butanol), EC 1.1.1, 1.1.1.-
   NAD+ + Butanol ⇌ Butanal + H+ + NADH  (cytosol)
   Genes: WP_058471962.1

9. L-fucose isomerase, EC 5.3.1.3
   D Arabinose ⇌ D-Ribulose  (cytosol)
   Genes: WP_058470367.1

10. 3,5-cyclic-nucleotide phosphodiesterase
   H2O + Cyclic diguanosine monophosphate → H+ + 5-Phosphoguanylyl(3->5)guanosine  (cytosol)
   Genes: WP_058469607.1 or WP_058470085.1 or WP_058470168.1 or WP_058471473.1 or WP_058471772.1 or WP_058471854.1 or WP_058472263.1

11. Cytidine hydrolase, EC 3.2.2.8
   Cytidine + H2O → Cytosine + D-Ribose  (cytosol)
   Genes: WP_058470416.1

12. Ribokinase, EC 2.7.1.15
   ATP + D-Ribose → ADP + H+ + Alpha-D-Ribose 5-phosphate  (cytosol)
   Genes: WP_064108398.1

13. Phosphopentomutase, EC 5.4.2, 5.4.2.2, 5.4.2.7
   Alpha-D-Ribose 1-phosphate ⇌ Alpha-D-Ribose 5-phosphate  (cytosol)
   Genes: WP_058470690.1

14. Deoxyribokinase, EC 2.7.1.15
   ATP + Deoxyribose → 2-Deoxy-D-ribose 5-phosphate + ADP + H+  (cytosol)
   Genes: WP_064108398.1

15. Deoxyribose-phosphate aldolase, EC 4.1.2.4
   2-Deoxy-D-ribose 5-phosphate → Acetaldehyde + Glyceraldehyde 3-phosphate  (cytosol)
   Genes: WP_058470875.1

16. Aldehyde dehydrogenase (acetaldehyde, NAD), EC 1.2.1.5
   Acetaldehyde + H2O + NAD+ → Acetate + 2 H+ + NADH  (cytosol)
   Genes: WP_058469998.1

17. Phosphopentomutase 2 (deoxyribose), EC 5.4.2.7
   2-Deoxy-D-ribose 1-phosphate ⇌ 2-Deoxy-D-ribose 5-phosphate  (cytosol)
   Genes: WP_058470690.1

18. Fatty acid oxidation (Butanoyl-CoA )
   Butanoyl-CoA + FAD + H2O + NAD+ → Acetoacetyl-CoA + FADH2 + H+ + NADH  (cytosol)
   Genes: WP_058470802.1 and WP_058472195.1

19. Glycerol-2-phosphate phosphatase, EC 3.1.3.19
   Glycerol 2-phosphate + H2O → Glycerol + Phosphate  (cytosol)
   Genes: WP_058472157.1

20. Galactokinase, EC 2.7.1.6
   ATP + D-Galactose ⇌ ADP + Alpha-D-Galactose 1-phosphate + H+  (cytosol)

21. UDPglucose--hexose-1-phosphate uridylyltransferase, EC 2.7.7.12
   Alpha-D-Galactose 1-phosphate + UDPglucose ⇌ D-Glucose 1-phosphate + UDPgalactose  (cytosol)

22. Phosphoglucomutase, EC 5.4.2.5
   D-Glucose 1-phosphate ⇌ D-Glucose 6-phosphate  (cytosol)

23. UDPglucose 4-epimerase, EC 5.1.3.2
   UDPglucose ⇌ UDPgalactose  (cytosol)
   Genes: WP_058469771.1 or WP_058469857.1 or WP_058469858.1 or WP_058470440.1 or WP_082647107.1

24. Hexokinase (D-mannose:ATP), EC 2.7.1.7
   ATP + D-Mannose → ADP + H+ + D-Mannose 6-phosphate  (cytosol)

25. Phosphomannomutase, EC 5.4.2.8
   D-Mannose 1-phosphate ⇌ D-Mannose 6-phosphate  (cytosol)
   Genes: WP_058471171.1

26. Hydroxypyruvate reductase (NADH), EC 1.1.1.81
   H+ + Hydroxypyruvate + NADH → (R)-Glycerate + NAD+  (cytosol)
   Genes: WP_058470615.1

27. Ketoinositol reductase
   Myo-Inositol + NADP+ ⇌ H+ + NADPH + 2-Inosose  (cytosol)
   Genes: WP_058469855.1

28. B-galactosidase, EC 3.2.1.23
   H2O + Lactose → D-Galactose + D-Glucose  (periplasm)

29. Lacaldehyde reductase (S-propane-1,2-diol forming), EC 1.1.1.77
   H+ + L-Lactaldehyde + NADH ⇌ (S)-Propane-1,2-diol + NAD+  (cytosol)
   Genes: WP_058471962.1

30. Maltooligosyltrehalose synthase (maltohexaose)
   Maltohexaose → Maltotetraosyltrehalose  (cytosol)
   Genes: WP_058470917.1

31. Maltooligosyltrehalose trehalohydrolase (maltotetraosyltrehalose)
   H2O + Maltotetraosyltrehalose → Maltotetraose + Trehalose  (cytosol)
   Genes: WP_058470919.1

32. Maltooligosyltrehalose synthase (maltotetraose)
   Maltotetraose → Maltosyltrehalose  (cytosol)
   Genes: WP_058470917.1

33. Maltooligosyltrehalose trehalohydrolase (maltosyltrehalose)
   H2O + Maltosyltrehalose → Maltose + Trehalose  (cytosol)
   Genes: WP_058470919.1

34. Maltose trehalose isomerase, EC 5.4.99.16
   Trehalose ⇌ Maltose  (cytosol)
   Genes: WP_058470920.1

35. Alpha,alpha-trehalase, EC 3.2.1.28
   H2O + Trehalose → 2 D-Glucose  (cytosol)
   Genes: WP_058469669.1

36. Maltooligosyltrehalose synthase (maltoheptaose)
   Maltoheptaose → Maltopentaosyltrehalose  (cytosol)
   Genes: WP_058470917.1

37. Maltooligosyltrehalose trehalohydrolase (maltopentaosyltrehalose)
   H2O + Maltopentaosyltrehalose → Maltopentaose + Trehalose  (cytosol)
   Genes: WP_058470919.1

38. Maltooligosyltrehalose synthase (maltopentaose)
   Maltopentaose → Maltotriosyltrehalose  (cytosol)
   Genes: WP_058470917.1

39. Maltooligosyltrehalose trehalohydrolase (maltotriosyltrehalose)
   H2O + Maltotriosyltrehalose → Maltotriose + Trehalose  (cytosol)
   Genes: WP_058470919.1

40. Maltodextrin glucosidase (maltotriose), EC 3.2.1.20
   H2O + Maltotriose → D-Glucose + Maltose  (cytosol)

41. Phenylacetate-CoA ligase, EC 6.2.1.30
   ATP + CoA + Phenylacetic acid → AMP + Phenylacetyl-CoA + Diphosphate  (cytosol)
   Genes: WP_058471209.1

42. Uridine hydrolase, EC 3.2.2.3
   H2O + Uridine → D-Ribose + Uracil  (cytosol)
   Genes: WP_058470416.1

43. 3-methyl-2-oxopentanoate dehydrogenase (ferredoxin)
   (S)-3-Methyl-2-oxopentanoate + CoA + Ferredoxin (oxidized form 4:2) ⇌ CO2 + H+ + 2-Methylbutanoyl-CoA + Ferredoxin (reduced form 4:2)  (cytosol)

44. Acetate-CoA ligase (ADP-forming), EC 6.2.1.13
   ATP + CoA + Propionate (n-C3:0) → ADP + Phosphate + Propanoyl-CoA  (cytosol)
   Genes: WP_058471451.1

45. 2-methylcitrate synthase, EC 2.3.3.5
   H2O + Oxaloacetate + Propanoyl-CoA → 2-Methylcitrate + CoA + H+  (cytosol)
   Genes: WP_058470982.1

46. 2-methylcitrate dehydratase, EC 4.2.1.79
   2-Methylcitrate → Cis-2-Methylaconitate + H2O  (cytosol)
   Genes: WP_058470983.1

47. 2-methylisocitrate dehydratase, EC 4.2.1.99
   Cis-2-Methylaconitate + H2O ⇌ Methylisocitrate  (cytosol)
   Genes: WP_058470829.1

48. Methylisocitrate lyase, EC 4.1.3.30
   Methylisocitrate ⇌ Pyruvate + Succinate  (cytosol)
   Genes: WP_058470981.1

49. Phosphate acetyltransferase, EC 2.3.1.8
   Phosphate + Propanoyl-CoA → CoA + Propanoyl phosphate  (cytosol)
   Genes: WP_058470975.1

50. Propionate kinase, EC 2.7.2.15
   ADP + Propanoyl phosphate ⇌ ATP + Propionate (n-C3:0)  (cytosol)
   Genes: WP_058470974.1

Genes: WP_058470197.1, WP_058471451.1, WP_058471962.1, WP_058469998.1, WP_058470367.1, WP_058469607.1, WP_058470085.1, WP_058470168.1, WP_058471473.1, WP_058471772.1, WP_058471854.1, WP_058472263.1, WP_058470416.1, WP_064108398.1, WP_058470875.1, WP_058470802.1, WP_058472195.1, WP_058472157.1, WP_058470538.1, WP_058470027.1, WP_058470615.1, WP_058469855.1, WP_058470983.1, WP_058470981.1, WP_058470982.1, WP_058470829.1, WP_058470919.1, WP_058470917.1, WP_058470920.1, WP_058471209.1, WP_058471171.1, WP_058470974.1, WP_058470690.1, WP_058470975.1, WP_058469669.1, WP_058469771.1, WP_058469857.1, WP_058469858.1, WP_058470440.1, WP_082647107.1

Subsystem: Alternate Carbon Metabolism